# Multi-process regulation > pyrophosphate homeostasis

Organism: Eucalyptus grandis
Source: MapMan bin assignment (PLAZA 5.0)

Multi-process regulation > pyrophosphate homeostasis > cytosolic pyrophosphatase (5):
LOC104419721 LOC104426494 LOC104436363 LOC104442403 LOC104443325

Multi-process regulation > pyrophosphate homeostasis > plastidial pyrophosphatase (2):
- Eucgr.G01121
- LOC104453017 (soluble inorganic pyrophosphatase 6, chloroplastic)

Multi-process regulation > pyrophosphate homeostasis > proton-translocating pyrophosphatase (VHP1) (10):
Eucgr.L02795, LOC104414666, LOC104423194, LOC104428252, LOC104437836, LOC104438616, LOC104439977, LOC104439978, LOC104439979, LOC104439980

Identifier: 27.6
Parent bin: Multi-process regulation
Child terms with annotated genes: Multi-process regulation > pyrophosphate homeostasis > cytosolic pyrophosphatase (5); Multi-process regulation > pyrophosphate homeostasis > plastidial pyrophosphatase (2); Multi-process regulation > pyrophosphate homeostasis > proton-translocating pyrophosphatase (VHP1) (10)
